Organism: Lichenicola cladoniae. Proteins placed by automatic annotation (unreviewed entries).

Sub-pathway: propanoate from L-threonine
Step 1 of 4: threonine ammonia-lyase (EC 4.3.1.19); L-serine ammonia-lyase (EC 4.3.1.17). Genes: HN018_05655 (A0A6M8HMM4)
  L-threonine = 2-oxobutanoate + NH4(+) [RHEA:22108]
  L-serine = pyruvate + NH4(+) [RHEA:19169]

Pathway: L-threonine degradation via propanoate pathway (amino-acid degradation) in Lichenicola cladoniae.
